Pathway: Phenylalanine, tyrosine and tryptophan biosynthesis - Esox lucius (northern pike)
KEGG pathway els00400
Organism: Esox lucius (northern pike) (Eukaryotes > Animals > Fishes > other Teleostei)
The steps and any description are KEGG's general ones. This genome's genes are matched to them by orthology.
Class: Metabolism > Amino acid metabolism

## Reactions
  Phenylpyruvate <=> L-Phenylalanine. L-Phenylalanine + 2-Oxoglutarate <=> Phenylpyruvate + L-Glutamate (R00694, EC 2.6.1.1, 2.6.1.5). Catalysed by tyrosine aminotransferase: tat (105018571); aspartate aminotransferase, cytoplasmic: 105006879, got1 (105021383); aspartate aminotransferase, mitochondrial: got2b (105016125), got2a (105023465).
  3-(4-Hydroxyphenyl)pyruvate <=> L-Tyrosine. L-Tyrosine + 2-Oxoglutarate <=> 3-(4-Hydroxyphenyl)pyruvate + L-Glutamate (R00734, EC 2.6.1.1, 2.6.1.5). Catalysed by tyrosine aminotransferase: tat; aspartate aminotransferase, cytoplasmic: 105006879, got1; aspartate aminotransferase, mitochondrial: got2b, got2a.
  L-Phenylalanine => Phenylpyruvate. L-Phenylalanine + H2O + Oxygen <=> Phenylpyruvate + Ammonia + Hydrogen peroxide (R00689, EC 1.4.3.2). Catalysed by L-amino-acid oxidase: il4i1 (105024042).
  L-Phenylalanine => L-Tyrosine. Tetrahydrobiopterin + L-Phenylalanine + Oxygen <=> Dihydrobiopterin + L-Tyrosine + H2O (R01795, EC 1.14.16.1). Catalysed by phenylalanine-4-hydroxylase: pah (105030162).
  L-Tyrosine => 3-(4-Hydroxyphenyl)pyruvate. L-Tyrosine + H2O + Oxygen <=> 3-(4-Hydroxyphenyl)pyruvate + Ammonia + Hydrogen peroxide (R00729, EC 1.4.3.2). Catalysed by L-amino-acid oxidase: il4i1.
